Organism: Lotus japonicus
Source: MapMan bin assignment (MapMan store resource 543)

Base subcomplex (16):
lotjagi1g1v0422700, lotjagi1g1v0700400, lotjagi1g1v0770200, lotjagi1g1v0798800, lotjagi2g1v0221000_lc, lotjagi2g1v0380200, lotjagi3g1v0341600, lotjagi3g1v0406600, lotjagi3g1v0451200, lotjagi4g1v0129500, lotjagi4g1v0351800, lotjagi4g1v0439200, lotjagi4g1v0459700, lotjagi5g1v0012100, lotjagi5g1v0124500, lotjagi6g1v0045000

Lid subcomplex (13):
lotjagi2g1v0339600, lotjagi1g1v0485700, lotjagi4g1v0224400, lotjagi6g1v0070800, lotjagi1g1v0080300, lotjagi5g1v0025800, lotjagi6g1v0316900, lotjagi1g1v0397800, lotjagi4g1v0405800, lotjagi5g1v0017400, lotjagi3g1v0466400, lotjagi1g1v0431400, lotjagi4g1v0025800

Assembly (2):
lotjagi2g1v0297500, lotjagi6g1v0203400

MapMan bin: Protein homeostasis > ubiquitin-proteasome system > 26S proteasome > 19S regulatory particle
Identifier: 19.2.5.2
Parent bin: Protein homeostasis > ubiquitin-proteasome system > 26S proteasome
Child terms with annotated genes: Protein homeostasis > ubiquitin-proteasome system > 26S proteasome > 19S regulatory particle > base subcomplex (16); Protein homeostasis > ubiquitin-proteasome system > 26S proteasome > 19S regulatory particle > lid subcomplex (13); Protein homeostasis > ubiquitin-proteasome system > 26S proteasome > 19S regulatory particle > assembly (2)
